One subsystem of EMBL GEMs Desulfosporosinus orientis DSM 765, a genome-scale metabolic model of Desulfosporosinus orientis DSM 765: 3 reactions and 1 gene.
The model file names no subsystems; reactions are grouped by the subsystem or pathway that their identifiers have in BiGG, VMH, KEGG or MetaCyc, so a group may be only a fragment of its pathway.

1. Dehydrogluconokinase, EC 2.7.1.13
   ATP + 2 H+ + 2-Dehydro-D-gluconate -> ADP + 6-Phospho-2-dehydro-D-gluconate  (cytosol)

2. Phosphogluconate 2 dehydrogenase, EC 1.1.1.43
   NADPH + 6-Phospho-2-dehydro-D-gluconate <-> 6-Phospho-D-gluconate + 2 H+ + NADP+  (cytosol)
   Genes: WP_014185360.1

3. GADktpp, EC 1.1.99.3
   FAD [cytosol] + D-Gluconate [periplasm] <-> FADH2 [cytosol] + 2-Dehydro-D-gluconate [periplasm]

Subsystem: Glycolysis